L-tryptophan biosynthesis in Pseudoselenomonas ruminis

Class: Amino-acid biosynthesis. Proteins placed by automatic annotation (unreviewed entries).

Sub-pathway: L-tryptophan from chorismate
Step 2 of 5: anthranilate phosphoribosyltransferase (EC 2.4.2.18). Genes: trpD (FZ040_06455, A0A5D6W4Z7)
  N-(5-phospho-beta-D-ribosyl)anthranilate + diphosphate = 5-phospho-alpha-D-ribose 1-diphosphate + anthranilate [RHEA:11768]
Step 3 of 5: phosphoribosylanthranilate isomerase (EC 5.3.1.24). Genes: trpF (FZ040_09640, A0A5D6VZV1)
  N-(5-phospho-beta-D-ribosyl)anthranilate = 1-(2-carboxyphenylamino)-1-deoxy-D-ribulose 5-phosphate [RHEA:21540]
Step 4 of 5: indole-3-glycerol-phosphate synthase (EC 4.1.1.48). Genes: trpC (FZ040_09635, A0A5D6W2L3)
  1-(2-carboxyphenylamino)-1-deoxy-D-ribulose 5-phosphate + H(+) = (1S,2R)-1-C-(indol-3-yl)glycerol 3-phosphate + CO2 + H2O [RHEA:23476]
Step 5 of 5: tryptophan synthase (EC 4.2.1.20). Genes: trpB (FZ040_09630, A0A5D6VZQ9), trpA (FZ040_09625, A0A5D6W171), trpB (FZ040_02955, A0A5D6WC11)
  (1S,2R)-1-C-(indol-3-yl)glycerol 3-phosphate + L-serine = D-glyceraldehyde 3-phosphate + L-tryptophan + H2O [RHEA:10532]
